MapMan bin: Nutrient uptake > sulfur assimilation > sulfate assimilation
Species: Cenchrus purpureus
Database: MapMan bin assignment (PLAZA 5.0)
Identifier: 25.2.1
Parent bin: Nutrient uptake > sulfur assimilation
Child terms with annotated genes: Nutrient uptake > sulfur assimilation > sulfate assimilation > ATP sulfurylase (APS) (2); Nutrient uptake > sulfur assimilation > sulfate assimilation > adenosine phosphosulfate kinase (APK) (8); Nutrient uptake > sulfur assimilation > sulfate assimilation > (phospho)adenosine phosphosulfate reductase (APR) (3); Nutrient uptake > sulfur assimilation > sulfate assimilation > Fd-dependent sulfite reductase (SIR) (3)

Nutrient uptake > sulfur assimilation > sulfate assimilation > ATP sulfurylase (APS) (2):
- GWHGAORA029856
- GWHGAORA064607

Nutrient uptake > sulfur assimilation > sulfate assimilation > adenosine phosphosulfate kinase (APK) (8):
- GWHGAORA043323
- GWHGAORA026639
- GWHGAORA049278
- GWHGAORA006533
- GWHGAORA000272
- GWHGAORA054965
- GWHGAORA001004
- GWHGAORA049223

Nutrient uptake > sulfur assimilation > sulfate assimilation > (phospho)adenosine phosphosulfate reductase (APR) (3):
GWHGAORA048780 GWHGAORA006977 GWHGAORA048994

Nutrient uptake > sulfur assimilation > sulfate assimilation > Fd-dependent sulfite reductase (SIR) (3):
- GWHGAORA038465
- GWHGAORA003486
- GWHGAORA003495
